Organism: Streptomyces corchorusii. Proteins placed by automatic annotation (unreviewed entries).

Member: glucose-1-phosphate adenylyltransferase (EC 2.7.7.27). Genes: glgC (AQJ11_39485, A0A117Q9S5)
  alpha-D-glucose 1-phosphate + ATP + H(+) = ADP-alpha-D-glucose + diphosphate [RHEA:12120]
Member: maltokinase (EC 2.7.1.175). Genes: AQJ11_43485 (A0A101PP72), AQJ11_22690 (A0A101Q5Q3)
  D-maltose + ATP = alpha-maltose 1-phosphate + ADP + H(+) [RHEA:31915]
Other members. Genes: glgB (AQJ11_43490, A0A101PP73), glgB (AQJ11_22695, A0A117QEG2)

Pathway: glycogen biosynthesis (glycan biosynthesis) in Streptomyces corchorusii.
